Hydrogen sulfide biosynthesis in Chimaeribacter arupi

Class: Sulfur metabolism. Proteins placed by automatic annotation (unreviewed entries).

Sub-pathway: sulfite from sulfate
Step 1 of 3: sulfate adenylyltransferase (EC 2.7.7.4). Genes: cysN (CYR34_15500, A0A2N5EKA3), cysD (CYR34_15505, A0A2N5EKA6)
  sulfate + ATP + H(+) = adenosine 5'-phosphosulfate + diphosphate [RHEA:18133]
Step 2 of 3: adenylyl-sulfate kinase (EC 2.7.1.25). Genes: cysC (CYR34_15495, A0A2N5EKA2)
  adenosine 5'-phosphosulfate + ATP = 3'-phosphoadenylyl sulfate + ADP + H(+) [RHEA:24152]
Step 3 of 3: phosphoadenylyl-sulfate reductase (thioredoxin) (EC 1.8.4.8). Genes: cysH (CYR34_15515, A0A2N5EKD3)
  [thioredoxin]-disulfide + sulfite + adenosine 3',5'-bisphosphate + 2 H(+) = [thioredoxin]-dithiol + 3'-phosphoadenylyl sulfate [RHEA:11724]

Sub-pathway: hydrogen sulfide from sulfite (NADPH route)
Step 1 of 1: assimilatory sulfite reductase (NADPH) (EC 1.8.1.2). Genes: cysI (CYR34_15520, A0A2N5EKA5), cysJ (CYR34_15525, A0A2N5EKA8)
  hydrogen sulfide + 3 NADP(+) + 3 H2O = sulfite + 3 NADPH + 4 H(+) [RHEA:13801]
